Organism: Mus musculus (translated from human by orthology)

Regulation collected from pathway and interaction resources:
1. E2f4 (Transcription factor E2F4) regulates transcription of [this gene product] [HTRIdb; PMID 17531812]

Target: Scgb1c1
Identifier: G5E8B5